Arginine and proline metabolism in unclassified Eggerthella (metagenomic species pangenome msp_0940)
Subsystem of Gut microbiome atlas model msp_0940, a genome-scale metabolic model of unclassified Eggerthella (metagenomic species pangenome msp_0940). It holds 22 reactions.
The model file names no subsystems; reactions are grouped by the subsystem or pathway that their identifiers have in BiGG, VMH, KEGG or MetaCyc, so a group may be only a fragment of its pathway.

- H2O + L-Arginine => NH3 + Citrulline in the cytosol. L-Arginine iminohydrolase (EC 3.5.3.6), no gene assigned.
- L-Arginine + H+ => CO2 + Agmatine in the cytosol. L-Arginine carboxy-lyase (EC 4.1.1.19), no gene assigned.
- H2O + Agmatine => NH3 + N-Carbamoylputrescine in the cytosol. Agmatine iminohydrolase (EC 3.5.3.12), no gene assigned.
- H2O + 2 H+ + N-Carbamoylputrescine => CO2 + NH3 + Putrescine in the cytosol. N-Carbamoylputrescine amidohydrolase (EC 3.5.1.53), no gene assigned.
- Pyruvate + Putrescine <=> L-Alanine + 4-Aminobutanal in the cytosol. putrescine:pyruvate aminotransferase (EC 2.6.1.-), no gene assigned.
- H2O + NADP + 4-Aminobutanal => NADPH + 2 H+ + GABA in the cytosol. 4-Aminobutyraldehyde:NAD+ oxidoreductase (EC 1.2.1.3), no gene assigned.
- H2O + NAD + 4-Aminobutanal => NADH + 2 H+ + GABA in the cytosol. 4-aminobutanal:NAD+ 1-oxidoreductase (EC 1.2.1.19, 1.2.1.3), no gene assigned.
- 2-Oxoglutarate + N-Acetylornithine <=> L-Glutamate + 2-Acetamido-5-oxopentanoate in the cytosol. N2-Acetyl-L-ornithine:2-oxoglutarate aminotransferase (EC 2.6.1.11), no gene assigned.
- ATP + L-Glutamate + H+ <=> ADP + L-Glutamyl 5-phosphate in the cytosol. ATP:L-glutamate 5-phosphotransferase (EC 2.7.2.11), no gene assigned.
- NADP + Phosphate + L-Glutamate5-semialdehyde <=> NADPH + L-Glutamyl 5-phosphate in the cytosol. L-Glutamate-5-semialdehyde:NADP+ 5-oxidoreductase (phosphorylationg) (EC 1.2.1.41), no gene assigned.
- Acetyl-CoA + L-Glutamate => CoA + H+ + N-Acetyl-L-glutamate in the cytosol. Acetyl-CoA:L-glutamate N-acetyltransferase (EC 2.3.1.1), no gene assigned.
- L-Glutamate + N-Acetylornithine <=> Ornithine + N-Acetyl-L-glutamate in the cytosol. N2-Acetyl-L-ornithine:L-glutamate N-acetyltransferase (EC 2.3.1.35), no gene assigned.
- Ornithine => NH3 + H+ + L-Proline in the cytosol. L-Ornithine ammonia-lyase(cyclizing) (EC 4.3.1.12), no gene assigned.
- NAD + L-Proline <=> NADH + H+ + 1-Pyrroline-5-carboxylate in the cytosol. L-Proline:NAD+ 5-oxidoreductase (EC 1.5.1.2), no gene assigned.
- NADP + L-Proline <=> NADPH + H+ + 1-Pyrroline-5-carboxylate in the cytosol. L-Proline:NADP+ 5-oxidoreductase (EC 1.5.1.2), no gene assigned.
- Ornithine + Carbamoylphosphate => Phosphate + 2 H+ + Citrulline in the cytosol. Carbamoyl-phosphate:L-ornithine carbamoyltransferase (EC 2.1.3.3), no gene assigned.
- ATP + H+ + N-Acetyl-L-glutamate <=> ADP + n-acetylglutamyl-phosphate in the cytosol. ATP:N-acetyl-L-glutamate 5-phosphotransferase (EC 2.7.2.8), no gene assigned.
- NADP + Phosphate + 2-Acetamido-5-oxopentanoate <=> NADPH + n-acetylglutamyl-phosphate in the cytosol. N-Acetyl-L-glutamate-5-semialdehyde:NADP+ 5-oxidoreductase (EC 1.2.1.38), no gene assigned.
- NAD + trans-4-Hydroxy-L-proline <=> NADH + H+ + 3-Hydroxy-L-1-pyrroline-5-carboxylate in the cytosol. trans-4-Hydroxy-L-proline:NAD+ 5-oxidoreductase (EC 1.5.1.2, 1.5.1.12), no gene assigned.
- NADP + trans-4-Hydroxy-L-proline <=> NADPH + H+ + 3-Hydroxy-L-1-pyrroline-5-carboxylate in the cytosol. trans-4-Hydroxy-L-proline:NADP+ 5-oxidoreductase (EC 1.5.1.2, 1.5.1.12), no gene assigned.
- H2O + NAD + N4-Acetylaminobutanal => NADH + 2 H+ + 4-Acetamidobutanoate in the cytosol. N4-Acetylaminobutanal:NAD+ oxidoreductase (EC 1.2.1.3), no gene assigned.
- D-Aspartate + 4-Hydroxy-2-oxoglutarate <=> Oxaloacetate + 4-Hydroxy-L-glutamate in the cytosol. D-Aspartate:2-oxoglutarate aminotransferase (EC 2.6.1.21), no gene assigned.